MapMan bin: Vesicle trafficking > ER export trafficking > vesicle tethering > TRAPP-I tethering complex > component TRAPPC4/TRS23
Species: Coffea canephora
Database: MapMan bin assignment (PLAZA 5.0)
Identifier: 22.1.3.1.4
Parent bin: Vesicle trafficking > ER export trafficking > vesicle tethering > TRAPP-I tethering complex

Genes assigned to this bin (1):
- Cc02_g35390
